Pathway: Lysine degradation - Cedecea lapagei
KEGG pathway clap00310
Organism: Cedecea lapagei (Prokaryotes > Bacteria > Enterobacteria > Cedecea)
The steps and any description are KEGG's general ones. This genome's genes are matched to them by orthology.
Class: Metabolism > Amino acid metabolism

[Lysine degradation, bacteria, L-lysine => succinate (module M00956, partly present)]
Step 1: L-Lysine => Cadaverine. L-Lysine <=> Cadaverine + CO2 (R00462, EC 4.1.1.18). Catalysed by lysine decarboxylase: ldcC (NCTC11466_03741).
Step 2: Cadaverine => 5-Aminopentanal. Cadaverine + 2-Oxoglutarate <=> 5-Aminopentanal + L-Glutamate (R12214, EC 2.6.1.82). Catalysed by putrescine aminotransferase: patA (NCTC11466_04014).
Step 3: 5-Aminopentanal => 5-Aminopentanoate. 5-Aminopentanal + NAD+ + H2O <=> 5-Aminopentanoate + NADH + H+ (R12215, EC 1.2.1.19). Catalysed by aminobutyraldehyde dehydrogenase: prr_2 (NCTC11466_02200).
Step 4: 5-Aminopentanoate <=> 5-Oxopentanoate. Reaction R02274. No gene is listed for this step.
Step 5: 5-Oxopentanoate <=> Glutarate. 5-Oxopentanoate + NAD+ + H2O <=> Glutarate + NADH + H+ (R02401, EC 1.2.1.20). Catalysed by succinate-semialdehyde dehydrogenase / glutarate-semialdehyde dehydrogenase: gabD (NCTC11466_00305).
Step 6: Glutarate + 2-Oxoglutarate => (S)-2-Hydroxyglutarate + Succinate. Reaction R12216. No gene is listed for this step.
Step 7: (S)-2-Hydroxyglutarate => 2-Oxoglutarate. Reaction R12217. No gene is listed for this step.

[Further reactions]
Crotonoyl-CoA => (S)-3-Hydroxybutanoyl-CoA. (S)-3-Hydroxybutanoyl-CoA <=> Crotonoyl-CoA + H2O (R03026, EC 4.2.1.17). Catalysed by 3-hydroxyacyl-CoA dehydrogenase / enoyl-CoA hydratase / 3-hydroxybutyryl-CoA epimerase: fadJ (NCTC11466_01253); 3-hydroxyacyl-CoA dehydrogenase / enoyl-CoA hydratase / 3-hydroxybutyryl-CoA epimerase / enoyl-CoA isomerase: fadB (NCTC11466_04383).
(S)-3-Hydroxybutanoyl-CoA <=> Acetoacetyl-CoA. (S)-3-Hydroxybutanoyl-CoA + NAD+ <=> Acetoacetyl-CoA + NADH + H+ (R01975, EC 1.1.1.35). Catalysed by 3-hydroxyacyl-CoA dehydrogenase / enoyl-CoA hydratase / 3-hydroxybutyryl-CoA epimerase: fadJ; 3-hydroxyacyl-CoA dehydrogenase / enoyl-CoA hydratase / 3-hydroxybutyryl-CoA epimerase / enoyl-CoA isomerase: fadB.
L-Lysine <=> D-Lysine (R00460, EC 5.1.1.10). Catalysed by amino-acid racemase: ygeA (NCTC11466_00668).
(R)-2-Hydroxyglutarate <=> 2-Oxoglutarate (R13036, EC 1.1.-.-). Catalysed by (R)-2-hydroxyglutarate dehydrogenase: NCTC11466_02621.
[Dihydrolipoyllysine-residue succinyltransferase] S-glutaryldihydrolipoyllysine => Glutaryl-CoA. Glutaryl-CoA + Enzyme N6-(dihydrolipoyl)lysine <=> CoA + [Dihydrolipoyllysine-residue succinyltransferase] S-glutaryldihydrolipoyllysine (R02571, EC 2.3.1.61). Catalysed by 2-oxoglutarate dehydrogenase E2 component (dihydrolipoamide succinyltransferase): sucB (NCTC11466_03248).
Enzyme N6-(dihydrolipoyl)lysine => Enzyme N6-(lipoyl)lysine. Enzyme N6-(dihydrolipoyl)lysine + NAD+ <=> Enzyme N6-(lipoyl)lysine + NADH + H+ (R07618, EC 1.8.1.4). Catalysed by dihydrolipoyl dehydrogenase: lpdA (NCTC11466_03805).
4-Trimethylammoniobutanal => 4-Trimethylammoniobutanoate. 4-Trimethylammoniobutanal + NAD+ + H2O <=> 4-Trimethylammoniobutanoate + NADH + H+ (R03283, EC 1.2.1.3). Catalysed by aldehyde dehydrogenase (NAD+): NCTC11466_02362.
